# Amino acid metabolism > biosynthesis > aspartate family > aspartate-derived amino acids > methionine

Organism: Carica papaya
Source: MapMan bin assignment (PLAZA 5.0)

Amino acid metabolism > biosynthesis > aspartate family > aspartate-derived amino acids > methionine > transsulfuration pathway (2):
- Cpa.g.c28082.1
- Cpa.g.sc5.210

Amino acid metabolism > biosynthesis > aspartate family > aspartate-derived amino acids > methionine > L-homocysteine S-methyltransferase activities (2):
Cpa.g.sc161.10, Cpa.g.sc103.99

Amino acid metabolism > biosynthesis > aspartate family > aspartate-derived amino acids > methionine > S-methylmethionine cycle (4):
- Cpa.g.sc173.3
- Cpa.g.sc19.28
- Cpa.g.sc34.94
- Cpa.g.sc58.63

Amino acid metabolism > biosynthesis > aspartate family > aspartate-derived amino acids > methionine > salvage pathway (7):
- Cpa.g.sc106.101
- Cpa.g.sc28.23
- Cpa.g.sc37.201
- Cpa.g.sc44.120
- Cpa.g.sc44.121
- Cpa.g.sc80.76
- Cpa.g.sc83.52

Identifier: 4.1.2.2.6
Parent bin: Amino acid metabolism > biosynthesis > aspartate family > aspartate-derived amino acids
Child terms with annotated genes: Amino acid metabolism > biosynthesis > aspartate family > aspartate-derived amino acids > methionine > transsulfuration pathway (2); Amino acid metabolism > biosynthesis > aspartate family > aspartate-derived amino acids > methionine > L-homocysteine S-methyltransferase activities (2); Amino acid metabolism > biosynthesis > aspartate family > aspartate-derived amino acids > methionine > S-methylmethionine cycle (4); Amino acid metabolism > biosynthesis > aspartate family > aspartate-derived amino acids > methionine > salvage pathway (7)
